Organism: Allium sativum
Source: MapMan bin assignment (PLAZA 5.0)

Genes assigned to this bin (2):
- Asa2G05030
- Asa2G06733

MapMan bin: Protein homeostasis > protein quality control > ER Quality Control (ERQC) machinery > BiP chaperone system > nucleotide exchange factor (Sil1)
Identifier: 19.1.1.2.6
Parent bin: Protein homeostasis > protein quality control > ER Quality Control (ERQC) machinery > BiP chaperone system
